One subsystem of 1307443.5 (emmamglass/PATHGENN), a genome-scale metabolic model of Fusobacterium hwasookii ChDC F206: 5 reactions and 9 genes.
The model file names no subsystems; reactions are grouped by the subsystem or pathway that their identifiers have in BiGG, VMH, KEGG or MetaCyc, so a group may be only a fragment of its pathway.
The model names genes by KEGG entries, such as fpf:DCC35_10675. These are probably homologs, not this organism's own genes.

1. Indole Acetamide Hydrolase, EC 3.5.1.4
   Indole-3-acetamide + H2O -> Indoleacetate + NH3  (cytosol)
   Genes: fpf:DCC35_10675 or vei:Veis_0353 or cad:Curi_c17470 or lagg:B0E33_10030 or lte:JMUB4039_0027

2. Indole-3-acetaldehyde:NAD+ oxidoreductase, EC 1.2.1.3
   Indoleacetaldehyde + H2O + NAD <-> NADH + 2 H+ + Indoleacetate  (cytosol)
   Genes: fhw:RN87_05310

3. Acetyl-CoA:aralkylamine N-acetyltransferase, EC 2.3.1.87
   Serotonin + Acetyl-CoA -> N-Acetylserotonin + CoA + H+  (cytosol)
   Genes: ssp:SSP2346 or eame:GXP68_21665

4. 5-Hydroxyindoleacetaldehyde:NAD+ oxidoreductase, EC 1.2.1.3
   5-Hydroxyindoleacetaldehyde + H2O + NAD <-> 5-Hydroxyindoleacetate + NADH + 2 H+  (cytosol)
   Genes: fhw:RN87_05310

5. L-Tryptophan Indole-Lyase (Deaminating; Pyruvate-Forming), EC 4.1.99.1
   L-Tryptophan + H2O <-> indol + NH3 + Pyruvate  (cytosol)
   Genes: fhw:RN87_03445

Genes: fpf:DCC35_10675, vei:Veis_0353, cad:Curi_c17470, lagg:B0E33_10030, lte:JMUB4039_0027, ssp:SSP2346, eame:GXP68_21665, fhw:RN87_05310, fhw:RN87_03445

Subsystem: Tryptophan metabolism